A KEGG organism pathway
Organism: Globicephala melas (long-finned pilot whale) (Eukaryotes > Animals > Mammals > Artiodactyla)
Derived from the reference map by orthology, which does not show that the pathway is active here.

Reactions:
- (Glc)3 (GlcNAc)2 (Man)9 (PP-Dol)1 + Protein asparagine => Dolichyl diphosphate + (Glc)3 (GlcNAc)2 (Man)9 (Asn)1. Protein asparagine + G00008 <=> Dolichyl diphosphate + G00009 (R05976, EC 2.4.99.18). Catalysed by dolichyl-diphosphooligosaccharide---protein glycosyltransferase subunit 4: OST4 (115854226), 115858909; dolichyl-diphosphooligosaccharide---protein glycosyltransferase: STT3B (115838846), STT3A (115843914); dolichyl-diphosphooligosaccharide---protein glycosyltransferase subunit 1 (ribophorin I): RPN1 (115848484); dolichyl-diphosphooligosaccharide---protein glycosyltransferase subunit 2 (ribophorin II): RPN2 (115839259); dolichyl-diphosphooligosaccharide---protein glycosyltransferase subunit DAD1/OST2: DAD1 (115852094); dolichyl-diphosphooligosaccharide---protein glycosyltransferase subunit DDOST/WBP1: DDOST (115863343); dolichyl-diphosphooligosaccharide---protein glycosyltransferase subunit MAGT1/TUSC3: TUSC3 (115839826), MAGT1 (115848718), 115865882; oligosaccharyltransferase complex subunit OSTC: OSTC (115857231); transmembrane protein 258: TMEM258 (115840663); dolichyl-diphosphooligosaccharide--protein glycosyltransferase subunit KCP2: KRTCAP2 (115844685).
- (GlcNAc)2 (Man)9 (Asn)1 => (GlcNAc)2 (Man)8 (Asn)1. H2O + G00011 <=> D-Mannose + G10694 (R06722, EC 3.2.1.209). Catalysed by endoplasmic reticulum Man9GlcNAc2 1,2-alpha-mannosidase: MAN1B1 (115842877).
- (GlcNAc)2 (Man)8 (Asn)1 => (GlcNAc)2 (Man)5 (Asn)1. G10694 + 3 H2O <=> G00012 + 3 D-Mannose (R12479, EC 3.2.1.113). Catalysed by mannosyl-oligosaccharide alpha-1,2-mannosidase: MAN1A1 (115851500), MAN1A2 (115859822), MAN1C1 (115862328).
- (GlcNAc)2 (Man)5 (Asn)1 => (GlcNAc)3 (Man)5 (Asn)1. UDP-N-acetyl-D-glucosamine + G00012 <=> UDP + G00013 (R05983, EC 2.4.1.101). Catalysed by alpha-1,3-mannosyl-glycoprotein beta-1,2-N-acetylglucosaminyltransferase: MGAT1 (115865468).
- (GlcNAc)3 (Man)5 (Asn)1 => (GlcNAc)3 (Man)3 (Asn)1. G00013 + 2 H2O <=> G00014 + 2 alpha-D-Mannose (R05984, EC 3.2.1.114). Catalysed by alpha-mannosidase II: MAN2A1 (115860258), MAN2A2 (115864653).
- (GlcNAc)3 (Man)3 (Asn)1 => (GlcNAc)4 (Man)3 (Asn)1. UDP-N-acetyl-D-glucosamine + G00014 <=> UDP + G00015 (R05985, EC 2.4.1.143). Catalysed by alpha-1,6-mannosyl-glycoprotein beta-1,2-N-acetylglucosaminyltransferase: MGAT2 (115852256).
- (GlcNAc)4 (Man)3 (Asn)1 => Core fucose. GDP-L-fucose + G00015 <=> GDP + Core fucose (R05988, EC 2.4.1.68). Catalysed by glycoprotein 6-alpha-L-fucosyltransferase: FUT8 (115852410).
- Core fucose => (Gal)2 (GlcNAc)4 (LFuc)1 (Man)3 (Asn)1. 2 UDP-D-galactose + Core fucose <=> 2 UDP + G00017 (R05989, EC 2.4.1.38). Catalysed by beta-1,4-galactosyltransferase 1: B4GALT1 (115840171); beta-1,4-galactosyltransferase 2: B4GALT2 (115858424); beta-1,4-galactosyltransferase 3: B4GALT3 (115844730).
- (GlcNAc)3 (Man)3 (Asn)1 => (GlcNAc)3 (LFuc)1 (Man)3 (Asn)1. GDP-L-fucose + G00014 <=> GDP + G10770 (R09319, EC 2.4.1.68). Catalysed by glycoprotein 6-alpha-L-fucosyltransferase: FUT8.
- (Gal)1 (GlcNAc)3 (LFuc)1 (Man)3 (Asn)1 => (Gal)1 (GlcNAc)2 (LFuc)1 (Man)3 (Asn)1. G13057 + H2O <=> N-Acetyl-D-glucosamine + G13058 (R09323, EC 3.2.1.52). Catalysed by hexosaminidase: HEXD (115845446).
- UDP-N-acetyl-D-glucosamine + N-Acetyl-D-glucosaminyldiphosphodolichol <=> UDP + N,N'-Chitobiosyldiphosphodolichol (R05970, EC 2.4.1.141). Catalysed by beta-1,4-N-acetylglucosaminyltransferase: ALG13 (115841658); beta-1,4-N-acetylglucosaminyltransferase: ALG14 (115859611).
- GDP-D-mannose + N,N'-Chitobiosyldiphosphodolichol <=> GDP + G00003 (R05972, EC 2.4.1.142). Catalysed by beta-1,4-mannosyltransferase: ALG1 (115867619).
- GDP-D-mannose + G00003 <=> GDP + G00004 (R05973, EC 2.4.1.132). Catalysed by alpha-1,3/alpha-1,6-mannosyltransferase: ALG2 (115838689).
- UDP-N-acetyl-D-glucosamine + G00015 <=> UDP + G00020 (R05987, EC 2.4.1.145). Catalysed by alpha-1,3-mannosylglycoprotein beta-1,4-N-acetylglucosaminyltransferase A/B: MGAT4A (115843133), MGAT4B (115846191).
- G00005 + GDP-D-mannose <=> G10526 + GDP (R06127, EC 2.4.1.131). Catalysed by alpha-1,2-mannosyltransferase: ALG11 (115866674).
- G10526 + GDP-D-mannose <=> G00006 + GDP (R06128, EC 2.4.1.131). Catalysed by alpha-1,2-mannosyltransferase: ALG11.
- GDP-D-mannose + G00004 <=> GDP + G00005 (R06238, EC 2.4.1.257). Catalysed by alpha-1,3/alpha-1,6-mannosyltransferase: ALG2.
- Dolichyl phosphate D-mannose + G00006 <=> Dolichyl phosphate + G10595 (R06258, EC 2.4.1.258). Catalysed by alpha-1,3-mannosyltransferase: ALG3 (115856077).
- Dolichyl phosphate D-mannose + G10596 <=> Dolichyl phosphate + G10597 (R06260, EC 2.4.1.260). Catalysed by alpha-1,6-mannosyltransferase: ALG12 (115852643).
- Dolichyl phosphate D-mannose + G10597 <=> Dolichyl phosphate + G00007 (R06261, EC 2.4.1.261). Catalysed by alpha-1,2-mannosyltransferase: ALG9 (115842132).

Interactions and regulation (reference wiring, genes placed by orthology):
- Key: -> activation, -| inhibition, => induced expression, =| repressed expression, --- binding, -+- dissociation, ..> indirect effect, -/- lost interaction, ... state change.
- MAN1B1 is linked to MAN1A1/MAN1A2/MAN1C1 (relation type not given)
- MAN1A1/MAN1A2/MAN1C1 is linked to MGAT1 (relation type not given)
- MGAT1 is linked to MAN2A1/MAN2A2 (relation type not given)
- MAN2A1/MAN2A2 is linked to MGAT2 (relation type not given)

Other genes on the map:
- ST3GAL3 (115858509): N-acetyllactosaminide alpha-2,3-sialyltransferase (sialyltransferase 6) [K00781; EC 2.4.3.6]
- B4GALNT3 (115841087): beta-1,4-N-acetylgalactosaminyltransferase 3 [K09656; EC 2.4.1.244]
- B4GALNT4 (115849513): beta-1,4-N-acetylgalactosaminyltransferase 4 [K09657; EC 2.4.1.244]
- CHST8 (115862695): carbohydrate 4-sulfotransferase 8 [K09672; EC 2.8.2.-]
- HEXB (115846743): hexosaminidase [K12373; EC 3.2.1.52]
- HEXA (115862829): hexosaminidase [K12373; EC 3.2.1.52]
- MGAT4C (115853062): alpha-1,3-mannosylglycoprotein beta-1,4-N-acetylglucosaminyltransferase C [K13748; EC 2.4.1.201, 2.4.1.145]

The pathway described above: Various types of N-glycan biosynthesis - Globicephala melas (long-finned pilot whale)
KEGG pathway gmf00513
Class: Metabolism > Glycan biosynthesis and metabolism

Modules complete in this genome:
- N-glycosylation by oligosaccharyltransferase (M00072)
